Calvin cycle in Staphylococcus aureus subsp. aureus USA300

Class: Carbohydrate biosynthesis. Proteins placed by automatic annotation (unreviewed entries).

Member: transketolase (EC 2.2.1.1). Genes: tkt (SAUSA300_1239, A0A0H2XIH6)
  D-sedoheptulose 7-phosphate + D-glyceraldehyde 3-phosphate = aldehydo-D-ribose 5-phosphate + D-xylulose 5-phosphate [RHEA:10508]
